Organism: Caenorhabditis elegans

Inferred computationally, by protein orthology, from the curated human pathway; names of forms and residue numbers follow that pathway's proteins.

Steps (the source gives no order):

Step 1: WNT5A binding to FZD promotes PRICKLE1 degradation
Equation: cwn-2 {N4-glycosyl-L-asparagine, O-palmitoleyl-L-serine at 244} [extracellular region] + WNT5A-binding FZDs [plasma membrane] => WNT5A:FZD [plasma membrane]
Where:
  WNT5A-binding FZDs = any of cfz-2, mom-5, mig-1
  WNT5A:FZD = complex of cwn-2 {N4-glycosyl-L-asparagine, O-palmitoleyl-L-serine at 244}, WNT5A-binding FZDs
PMID: 19379695
Follows, from another pathway: secretion of WNT ligands

Step 2: PRICKLE1 is degraded by the proteasome
Inputs: prkl-1
Takes place in: cytosol
Catalyst: 26S proteasome, endopeptidase activity
Where:
  prkl-1: with ubiquitinylated lysine
  26S proteasome = complex of 19S regulatory particle, 20S core particle
  19S regulatory particle = complex of 19S RP lid, 19S RP base
  19S RP lid = complex of 19S RP lid particle 2, rpn-12
  19S RP lid particle 2 = complex of 19S RP lid particle 3, 19S RP Lid Module 1
  19S RP lid particle 3 = complex of rpn-3, rpn-7, Ghost homologue of SEM1
  19S RP Lid Module 1 = complex of rpn-6.1, PSMD7:PSMD12:PSMD13:PSMD14
  PSMD7:PSMD12:PSMD13:PSMD14 = complex of rpn-8, rpn-5, rpn-9, PSMD14 (rpn-11)
  19S RP base = complex of rpn-13, rpn-2, PSMC4:PSMC5, PSMC2:PSMC1:PSMD2, PSMC3:PSMC6
  PSMC4:PSMC5 = complex of PSMC5 (rpt-6), PSMC4 (rpt-3)
  PSMC2:PSMC1:PSMD2 = complex of rpn-1, PSMC2:PSMC1
  PSMC2:PSMC1 = complex of PSMC1 (rpt-2), PSMC2 (rpt-1)
  PSMC3:PSMC6 = complex of PSMC3 (rpt-5), PSMC6 (rpt-4)
  20S core particle = complex of 2 20S CP inner ring, 2 20S CP outer ring
  20S CP inner ring = complex of pbs-3, pbs-7, pbs-2, pbs-5, pbs-4, pbs-1, Ghost homologue of PSMB1
  20S CP outer ring = complex of Ghost homologue of PSMA3, pas-1, pas-5, pas-3, pas-6, pas-2, pas-4
PMID: 19379695

Members (34): cfz-2, cwn-2, mig-1, mom-5, pas-1, pas-2, pas-3, pas-4, pas-5, pas-6, pbs-1, pbs-2, pbs-3, pbs-4, pbs-5, pbs-7, prkl-1, rpn-1, rpn-11, rpn-12, rpn-13, rpn-2, rpn-3, rpn-5, rpn-6.1, rpn-7, rpn-8, rpn-9, rpt-1, rpt-2, rpt-3, rpt-4, rpt-5, rpt-6

Pathway: Asymmetric localization of PCP proteins
Reactome R-CEL-4608870

Part of: PCP/CE pathway

PMID: 19379695, 16495441, 16687519, 17230199, 12724779